Organism: Marinobacter fuscus. Proteins placed by automatic annotation (unreviewed entries).

Member: chorismate lyase (EC 4.1.3.40). Genes: ubiC (C7H09_16335, A0A2T1K4S4)
  chorismate = 4-hydroxybenzoate + pyruvate [RHEA:16505]
Member: 4-hydroxybenzoate polyprenyltransferase (EC 2.5.1.39). Genes: ubiA (C7H09_16330, A0A2T1K508)
  all-trans-octaprenyl diphosphate + 4-hydroxybenzoate = 4-hydroxy-3-(all-trans-octaprenyl)benzoate + diphosphate [RHEA:27782]
Member: 2-methoxy-6-polyprenyl-1,4-benzoquinol methylase (EC 2.1.1.201); demethylmenaquinone methyltransferase (EC 2.1.1.163). Genes: ubiE (C7H09_08775, A0A2T1KDP8)
  a 2-methoxy-6-(all-trans-polyprenyl)benzene-1,4-diol + S-adenosyl-L-methionine = a 5-methoxy-2-methyl-3-(all-trans-polyprenyl)benzene-1,4-diol + S-adenosyl-L-homocysteine + H(+) [RHEA:28286]
  a 2-demethylmenaquinol + S-adenosyl-L-methionine = a menaquinol + S-adenosyl-L-homocysteine + H(+) [RHEA:42640]
Member: 4-hydroxy-3-polyprenylbenzoate decarboxylase (EC 4.1.1.98). Genes: ubiD (C7H09_03480, A0A2T1KRH7)
  a 4-hydroxy-3-(all-trans-polyprenyl)benzoate + H(+) = a 2-(all-trans-polyprenyl)phenol + CO2 [RHEA:41680]
Member: 3-demethylubiquinol 3-O-methyltransferase (EC 2.1.1.64); 2-polyprenyl-6-hydroxyphenol methylase (EC 2.1.1.222). Genes: ubiG (C7H09_00635, A0A2T1KWD1)
  a 3-demethylubiquinol + S-adenosyl-L-methionine = a ubiquinol + S-adenosyl-L-homocysteine + H(+) [RHEA:44380]
  a 3-(all-trans-polyprenyl)benzene-1,2-diol + S-adenosyl-L-methionine = a 2-methoxy-6-(all-trans-polyprenyl)phenol + S-adenosyl-L-homocysteine + H(+) [RHEA:31411]
Other members. Genes: C7H09_16210 (A0A2T1K4T2), ubiV (C7H09_10170, A0A2T1KAK5), ubiU (C7H09_10175, A0A2T1KAK8), ubiT (C7H09_10015, A0A2T1KAS0), ubiB (C7H09_08785, A0A2T1KDN2), C7H09_08870 (A0A2T1KDR5), C7H09_08875 (A0A2T1KDS0), ubiJ (C7H09_08780, A0A2T1KDY2), ubiK (C7H09_03670, A0A2T1KQ88)

Pathway: ubiquinone biosynthesis (cofactor biosynthesis) in Marinobacter fuscus.
